# Two-component system - Thermobifida alba
KEGG pathway talx02020
Organism: Thermobifida alba (Prokaryotes > Bacteria > Actinomycetota > Thermobifida)
Derived from the reference map by orthology, which does not show that the pathway is active here.
Only part of this genome's gene assignments is listed here.
Class: Environmental Information Processing > Signal transduction

Interactions and regulation (reference wiring, genes placed by orthology):
Key: -> activation, -| inhibition, => induced expression, =| repressed expression, --- binding, -+- dissociation, ..> indirect effect, -/- lost interaction, ... state change.
Orthophosphate is linked to FOF52_15750 [senX3] (relation type not given)

Genes:
FOF52_21140: cytochrome ubiquinol oxidase subunit I [K00425; EC 7.1.1.7]
cydB (FOF52_21135): cytochrome bd ubiquinol oxidase subunit II [K00426; EC 7.1.1.7]
FOF52_05405: acetyl-CoA C-acetyltransferase [K00626; EC 2.3.1.9]
FOF52_05655: thiolase family protein [K00626; EC 2.3.1.9]
FOF52_12175: acetyl-CoA C-acetyltransferase [K00626; EC 2.3.1.9]
FOF52_18845: acetyl-CoA C-acetyltransferase [K00626; EC 2.3.1.9]
FOF52_19955: acetyl-CoA C-acetyltransferase [K00626; EC 2.3.1.9]
FOF52_01235: cellulase family glycosylhydrolase [K01179; EC 3.2.1.4]
FOF52_02150: endoglucanase [K01179; EC 3.2.1.4]
FOF52_07115: glycosyl hydrolase family 5 [K01179; EC 3.2.1.4]
FOF52_10895: endoglucanase [K01179; EC 3.2.1.4]
glnA (FOF52_01670): glutamine synthetase [K01915; EC 6.3.1.2]
glnA (FOF52_01700): glutamine synthetase [K01915; EC 6.3.1.2]
pstS (FOF52_07180): phosphate transport system substrate-binding protein [K02040]
pstS (FOF52_14135): phosphate transport system substrate-binding protein [K02040]
cpaB (FOF52_11450): pilus assembly protein CpaB [K02279]
dnaA (FOF52_17015): chromosomal replication initiator protein [K02313]
FOF52_12755: HAMP domain-containing histidine kinase [K07654; EC 2.7.13.3]
FOF52_19115: response regulator transcription factor [K07693]
FOF52_15750: two-component sensor histidine kinase [K07768; EC 2.7.13.3]
dctP (FOF52_04860): TRAP-type transport system periplasmic protein [K11688]
dctP (FOF52_04915): TRAP-type transport system periplasmic protein [K11688]
FOF52_06155: hypothetical protein [K18353]
FOF52_11890: low molecular weight phosphotyrosine protein phosphatase [K25307; EC 3.1.3.48]
